glycolysis III (glucokinase)

Organism: Streptococcus pneumoniae Taiwan19F-14
Source: SPNE487213Cyc 17.0 (computationally predicted pathway/genome database)

Identifier: ANAGLYCOLYSIS-PWY
Synonyms: anaerobic glycolysis; Embden-Meyerhof-Parnas pathway; EMP pathway
Pathway class: Glycolysis
Evidence: computational

Steps:
1. β-D-glucose + ATP => H+ + β-D-glucose 6-phosphate + ADP (EC 2.7.1.2; GLUCOKIN-RXN)
   enzyme: glucokinase, encoded by SPT_1614, SPT_0692; located in cytoplasm
2. β-D-glucose 6-phosphate <=> D-fructose 6-phosphate (EC 5.3.1.9; PGLUCISOM-RXN)
   enzyme: glucose-6-phosphate isomerase, encoded by pgi (SPT_2081); located in cytoplasm
3. ATP + D-fructose 6-phosphate => H+ + ADP + fructose-1,6-bisphosphate (EC 2.7.1.11; 6PFRUCTPHOS-RXN)
   enzyme: 6-phosphofructokinase, encoded by pfkA (SPT_1303); located in cytoplasm
4. fructose-1,6-bisphosphate => dihydroxyacetone phosphate + D-glyceraldehyde 3-phosphate (EC 4.1.2.13; F16ALDOLASE-RXN)
   enzyme: fructose-bisphosphate aldolase, encoded by SPT_0631; located in cytoplasm
5. dihydroxyacetone phosphate <=> D-glyceraldehyde 3-phosphate (EC 5.3.1.1; TRIOSEPISOMERIZATION-RXN)
   enzyme: triosephosphate isomerase, encoded by tpiA (SPT_1514); located in cytoplasm
6. D-glyceraldehyde 3-phosphate + phosphate + NAD+ => H+ + 1,3-bisphospho-D-glycerate + NADH (EC 1.2.1.12; GAPOXNPHOSPHN-RXN)
   enzyme: glyceraldehyde 3-phosphate dehydrogenase-A complex, encoded by gap (SPT_2008); located in cytoplasm; evidence: computational, PMID 15189570
   follows step 4
7. 1,3-bisphospho-D-glycerate + ADP <=> 3-phospho-D-glycerate + ATP (EC 2.7.2.3; PHOSGLYPHOS-RXN)
   enzyme: phosphoglycerate kinase, encoded by pgk (SPT_0536); located in cytoplasm
8. 3-phospho-D-glycerate => 2-phospho-D-glycerate (EC 5.4.2.1; 3PGAREARR-RXN)
   enzyme: phosphoglycerate mutase family protein, encoded by SPT_0062; located in cytoplasm
   enzyme: phosphoglyceromutase, encoded by gpmA (SPT_1595); located in cytoplasm
   enzyme: phosphoglycerate mutase, encoded by SPT_1220, SPT_0286; located in cytoplasm
9. 2-phospho-D-glycerate => phosphoenolpyruvate + H2O (EC 4.2.1.11; 2PGADEHYDRAT-RXN)
   enzyme: phosphopyruvate hydratase, encoded by eno (SPT_1173); located in cytoplasm
10. H+ + phosphoenolpyruvate + ADP <=> pyruvate + ATP (EC 2.7.1.40; PEPDEPHOS-RXN)
   enzyme: pyruvate kinase, encoded by pyk (SPT_1302); located in cytoplasm

Genes (14): SPT_1614, SPT_0692, pgi, pfkA, SPT_0631, tpiA, gap, pgk, SPT_0062, gpmA, SPT_1220, SPT_0286, eno, pyk
